Taurine and hypotaurine metabolism - Staphylococcus condimenti
KEGG pathway scv00430
Organism: Staphylococcus condimenti (Prokaryotes > Bacteria > Bacilli > Staphylococcus)
Derived from the reference map by orthology, which does not show that the pathway is active here.
Class: Metabolism > Metabolism of other amino acids

## Phosphate acetyltransferase-acetate kinase pathway, acetyl-CoA => acetate (module M00579, complete in this genome)
(1) Acetyl-CoA <=> Acetyl phosphate. Acetyl-CoA + Orthophosphate <=> CoA + Acetyl phosphate (R00230, EC 2.3.1.8). Catalysed by phosphate acetyltransferase: eutD (A4G25_06470).
(2) Acetyl phosphate <=> Acetate. ATP + Acetate <=> ADP + Acetyl phosphate (R00315, EC 2.7.2.1). Catalysed by acetate kinase: A4G25_00925.

## Further reactions
L-Glutamate => 2-Oxoglutarate. L-Glutamate + NAD+ + H2O <=> 2-Oxoglutarate + Ammonia + NADH + H+ (R00243, EC 1.4.1.2). Catalysed by glutamate dehydrogenase: A4G25_05090.
L-Alanine <=> Pyruvate. L-Alanine + NAD+ + H2O <=> Pyruvate + Ammonia + NADH + H+ (R00396, EC 1.4.1.1). Catalysed by alanine dehydrogenase: A4G25_00935.

## Modules complete in this genome
Phosphate acetyltransferase-acetate kinase pathway, acetyl-CoA => acetate (M00579)
